Starch and sucrose metabolism - Liquorilactobacillus mali
KEGG pathway lmal00500
Organism: Liquorilactobacillus mali (Prokaryotes > Bacteria > Bacilli > Liquorilactobacillus)
The steps and any description are KEGG's general ones. This genome's genes are matched to them by orthology.
Only part of this genome's gene assignments is listed here.
Class: Metabolism > Carbohydrate metabolism

Reactions:
D-Glucose 1-phosphate => UDP-glucose. UTP + D-Glucose 1-phosphate <=> Diphosphate + UDP-glucose (R00289, EC 2.7.7.9). Catalysed by UTP--glucose-1-phosphate uridylyltransferase: galU (LM596_09195).
D-Glucose 1-phosphate <=> D-Glucose 6-phosphate (R08639, EC 5.4.2.2). Catalysed by phosphoglucomutase: LM596_03260.
D-Glucose => D-Glucose 6-phosphate. ATP + D-Glucose <=> ADP + D-Glucose 6-phosphate (R00299, EC 2.7.1.2). Catalysed by glucokinase: LM596_07890.
D-Glucose 6-phosphate <=> D-Fructose 6-phosphate (R00771, EC 5.3.1.9). Catalysed by glucose-6-phosphate isomerase: LM596_08845.
alpha,alpha'-Trehalose 6-phosphate => D-Glucose + D-Glucose 6-phosphate. H2O + alpha,alpha'-Trehalose 6-phosphate <=> D-Glucose + D-Glucose 6-phosphate (R00837, EC 3.2.1.93). Catalysed by trehalose-6-phosphate hydrolase: treC (LM596_11575).
alpha,alpha-Trehalose => alpha,alpha'-Trehalose 6-phosphate. alpha,alpha-Trehalose + Protein N(pi)-phospho-L-histidine <=> alpha,alpha'-Trehalose 6-phosphate + Protein histidine (R02780, EC 2.7.1.201). Catalysed by sugar PTS system EIIA component: LM596_01365.
Cellobiose => D-Glucose. Cellobiose + H2O <=> 2 D-Glucose (R00306, EC 3.2.1.21). Catalysed by beta-glucosidase: bglX (LM596_04400).
Cellobiose => 6-Phospho-beta-D-glucosyl-(1,4)-D-glucose. Protein N(pi)-phospho-L-histidine + Cellobiose <=> Protein histidine + 6-Phospho-beta-D-glucosyl-(1,4)-D-glucose (R11172, EC 2.7.1.205). Catalysed by cellobiose PTS system EIIA component: LM596_01450; cellobiose PTS system EIIB component: LM596_00875; cellobiose PTS system EIIC component: celB (LM596_01440).
6-Phospho-beta-D-glucosyl-(1,4)-D-glucose => D-Glucose 6-phosphate + D-Glucose. 6-Phospho-beta-D-glucosyl-(1,4)-D-glucose + H2O <=> D-Glucose + D-Glucose 6-phosphate (R00839, EC 3.2.1.86). Catalysed by 6-phospho-beta-glucosidase: LM596_00880, LM596_01330, LM596_01445, LM596_04385, LM596_09660, ascB (LM596_09665).
Cellodextrin => Cellobiose + D-Glucose. Cellodextrin + (n-2) H2O <=> (n-2) D-Glucose + Cellobiose (R02887, EC 3.2.1.21). Catalysed by beta-glucosidase: bglX.
Maltose => Maltose 6'-phosphate. Protein N(pi)-phospho-L-histidine + Maltose <=> Protein histidine + Maltose 6'-phosphate (R04111, EC 2.7.1.208). Catalysed by sugar PTS system EIIA component: LM596_01365.
Dextrin => D-Glucose. Dextrin + H2O <=> D-Glucose + Dextrin (R01791, EC 3.2.1.10). Catalysed by oligo-1,6-glucosidase: LM596_02145.
Sucrose => D-Glucose + D-Fructose. Sucrose + H2O <=> D-Fructose + D-Glucose (R00801, EC 3.2.1.10, 3.2.1.26). Catalysed by oligo-1,6-glucosidase: LM596_02145; beta-fructofuranosidase: LM596_01360.
Sucrose => Sucrose 6-phosphate. Sucrose + Protein N(pi)-phospho-L-histidine <=> Sucrose 6-phosphate + Protein histidine (R00811, EC 2.7.1.211). Catalysed by sucrose PTS system EIIBCA or EIIBC component: LM596_01355.
Sucrose 6-phosphate => D-Fructose + D-Glucose 6-phosphate. Sucrose 6-phosphate + H2O <=> D-Fructose + D-Glucose 6-phosphate (R03921, EC 3.2.1.26). Catalysed by beta-fructofuranosidase: LM596_01360.
Isomaltose => D-Glucose. Isomaltose + H2O <=> alpha-D-Glucose + D-Glucose (R01718, EC 3.2.1.10). Catalysed by oligo-1,6-glucosidase: LM596_02145.
beta-D-Glucoside => D-Glucose. beta-D-Glucoside + H2O <=> D-Glucose + ROH (R03527, EC 3.2.1.21). Catalysed by beta-glucosidase: bglX.
